Acetyl-CoA biosynthesis in Marinobacter segnicrescens

Class: Metabolic intermediate biosynthesis. Proteins placed by automatic annotation (unreviewed entries).

Sub-pathway: acetyl-CoA from acetate
Step 1 of 2: acetate kinase (EC 2.7.2.1). Genes: ackA (SAMN04487962_10186, A0A1H9YCM9)
  acetate + ATP = acetyl phosphate + ADP [RHEA:11352]
Step 2 of 2: phosphate acetyltransferase (EC 2.3.1.8). Genes: SAMN04487962_10187 (A0A1H9YDW1)
  acetyl-CoA + phosphate = acetyl phosphate + CoA [RHEA:19521]
